A KEGG organism pathway
Organism: Oreochromis aureus (blue tilapia) (Eukaryotes > Animals > Fishes > other Teleostei)
Derived from the reference map by orthology, which does not show that the pathway is active here.

Reaction sequence 1
Step 1: Choline => Choline phosphate. ATP + Choline <=> ADP + Choline phosphate (R01021, EC 2.7.1.32). Catalysed by choline/ethanolamine kinase: chkb (116318285), chka (116334532).
Step 2: Choline phosphate => CDP-choline. CTP + Choline phosphate <=> Diphosphate + CDP-choline (R01890, EC 2.7.7.15). Catalysed by choline-phosphate cytidylyltransferase: pcyt1aa (116316298), pcyt1ba (116328327), pcyt1bb (116336163).
Step 3: CDP-choline => Phosphatidylcholine. CDP-choline + 1,2-Diacyl-sn-glycerol <=> CMP + Phosphatidylcholine (R01321, EC 2.7.8.2). Catalysed by diacylglycerol cholinephosphotransferase: chpt1 (116334799); choline/ethanolamine phosphotransferase: cept1b (116315062).

Reaction sequence 2
Step 1: Phosphatidylethanolamine => Phosphatidyl-N-methylethanolamine. S-Adenosyl-L-methionine + Phosphatidylethanolamine <=> S-Adenosyl-L-homocysteine + Phosphatidyl-N-methylethanolamine (R02056, EC 2.1.1.17). Catalysed by phosphatidylethanolamine/phosphatidyl-N-methylethanolamine N-methyltransferase: pemt (116330251).
Step 2: Phosphatidyl-N-methylethanolamine => Phosphatidyl-N-dimethylethanolamine. S-Adenosyl-L-methionine + Phosphatidyl-N-methylethanolamine <=> S-Adenosyl-L-homocysteine + Phosphatidyl-N-dimethylethanolamine (R03424, EC 2.1.1.71). Catalysed by phosphatidylethanolamine/phosphatidyl-N-methylethanolamine N-methyltransferase: pemt.
Step 3: Phosphatidyl-N-dimethylethanolamine => Phosphatidylcholine. S-Adenosyl-L-methionine + Phosphatidyl-N-dimethylethanolamine <=> S-Adenosyl-L-homocysteine + Phosphatidylcholine (R01320, EC 2.1.1.71). Catalysed by phosphatidylethanolamine/phosphatidyl-N-methylethanolamine N-methyltransferase: pemt.

Reaction sequence 3
Step 1: Ethanolamine => Ethanolamine phosphate. ATP + Ethanolamine <=> ADP + Ethanolamine phosphate (R01468, EC 2.7.1.82). Catalysed by ethanolamine kinase: zgc:113516 (116313969), etnk2 (116327013), etnk1 (116334948); choline/ethanolamine kinase: chkb, chka.
Step 2: Ethanolamine phosphate => CDP-ethanolamine. CTP + Ethanolamine phosphate <=> Diphosphate + CDP-ethanolamine (R02038, EC 2.7.7.14). Catalysed by ethanolamine-phosphate cytidylyltransferase: 116325210, pcyt2 (116330816).
Step 3: CDP-ethanolamine => Phosphatidylethanolamine. CDP-ethanolamine + 1,2-Diacyl-sn-glycerol <=> CMP + Phosphatidylethanolamine (R02057, EC 2.7.8.1). Catalysed by ethanolaminephosphotransferase: selenoi (116332266); choline/ethanolamine phosphotransferase: cept1b.

Reaction sequence 4 (genes listed for only part of it)
Step 1: Phosphatidate => CDP-diacylglycerol. CTP + Phosphatidate <=> Diphosphate + CDP-diacylglycerol (R01799, EC 2.7.7.41). Catalysed by phosphatidate cytidylyltransferase: cds2 (116322692), cds1 (116333340).
Step 2: CDP-diacylglycerol => Phosphatidylserine. Reaction R01800. No gene is listed for this step.
Step 3: Phosphatidylserine => Phosphatidylethanolamine. Phosphatidylserine <=> Phosphatidylethanolamine + CO2 (R02055, EC 4.1.1.65). Catalysed by phosphatidylserine decarboxylase: pisd (116321966).

Further reactions
- Choline => Acetylcholine. Acetyl-CoA + Choline <=> CoA + Acetylcholine (R01023, EC 2.3.1.6). Catalysed by choline O-acetyltransferase: chata (116316601), 116327444.
- Acetylcholine => Choline. Acetylcholine + H2O <=> Choline + Acetate (R01026, EC 3.1.1.7). Catalysed by acetylcholinesterase: 116316263, ache (116321163).
- Choline phosphate => Choline. Choline phosphate + H2O <=> Choline + Orthophosphate (R06871, EC 3.1.3.75). Catalysed by phosphoethanolamine/phosphocholine phosphatase: 116329803, phospho1 (116330982).
- Phosphatidylcholine => Phosphatidate. Phosphatidylcholine + H2O <=> Phosphatidate + Choline (R01310, EC 3.1.4.4). Catalysed by phospholipase D1/2: pld1a (116318061), pld1b (116327243), pld2 (116330227); phospholipase D3/4: pld3 (116320354), 116322388, pld7 (116328123).
- Phosphatidate => 1,2-Diacyl-sn-glycerol. Phosphatidate + H2O <=> 1,2-Diacyl-sn-glycerol + Orthophosphate (R02239, EC 3.1.3.4). Catalysed by phospholipid phosphatase: plpp1b (116310510), 116310564, 116314746, plpp2b (116317340), ppap2d (116317637), plpp2a (116318021), plpp3 (116331101), plpp1a (116331695); phosphatidate phosphatase LPIN: lpin1b (116309555), lpin1a (116313262), 116315984, lpin2 (116316917), zgc:123305 (116326489); diacylglycerol diphosphate phosphatase / phosphatidate phosphatase: plpp5 (116310999), plpp4 (116318517).
- 1,2-Diacyl-sn-glycerol => Phosphatidate. ATP + 1,2-Diacyl-sn-glycerol <=> ADP + Phosphatidate (R02240, EC 2.7.1.107). Catalysed by diacylglycerol kinase (ATP): si:dkey-172j4.3 (116310201), dgkh (116310488), dgkaa (116322006), dgki (116325443), dgkg (116326808), 116329687, dgkzb (116329710), dgkab (116329891), dgke (116331482), 116332517, dgkb (116334997), 116335327.
- Phosphatidylcholine => 1-Acyl-sn-glycero-3-phosphocholine. Phosphatidylcholine + H2O <=> 1-Acyl-sn-glycero-3-phosphocholine + Fatty acid (R01315, EC 3.1.1.4). Catalysed by secretory phospholipase A2: pla2g3 (116313206), pla2g12b (116314158), pla2g10 (116318392), 116318843, 116318853, 116320262, pla2g12a (116330009), 116333339, 120443021, proca1 (120443548); phospholipase B1, membrane-associated: 116312715, si:dkey-177p2.18 (120433196), plb1 (120434837); cytosolic phospholipase A2: 116312169, 116312178, pla2g4ab (116335050); calcium-independent phospholipase A2: pla2g6 (116312612); HRAS-like suppressor 3: 116317391, plaat1l (116325335), 116329041.
- 1-Acyl-sn-glycero-3-phosphocholine => Phosphatidylcholine. Acyl-CoA + 1-Acyl-sn-glycero-3-phosphocholine <=> CoA + Phosphatidylcholine (R01318, EC 2.3.1.23). Catalysed by lysophosphatidylcholine acyltransferase / lyso-PAF acetyltransferase: lpcat1 (116321795), lpcat2 (116325616), 116329697; lysophospholipid acyltransferase: lpcat4 (116310308), 116327383, 120439226; lysophospholipid acyltransferase 5: lpcat3 (116323778).
- Phosphatidylcholine => 2-Acyl-sn-glycero-3-phosphocholine. Phosphatidylcholine + H2O <=> 2-Acyl-sn-glycero-3-phosphocholine + Fatty acid (R01316, EC 3.1.1.32). Catalysed by HRAS-like suppressor 3: 116317391, plaat1l, 116329041.
- Phosphatidylcholine => 1-Acyl-sn-glycero-3-phosphocholine. Phosphatidylcholine + Sterol <=> 1-Acyl-sn-glycero-3-phosphocholine + Steryl ester (R02114, EC 2.3.1.43). Catalysed by lecithin-cholesterol acyltransferase: lcat (116315803).
- 1-Acyl-sn-glycero-3-phosphocholine => sn-Glycero-3-phosphocholine. 1-Acyl-sn-glycero-3-phosphocholine + H2O <=> sn-Glycero-3-phosphocholine + Fatty acid (R02746, EC 3.1.1.5). Catalysed by lysophospholipase I: lypla1 (116335969); lysophospholipase III: pla2g15 (116315801); phospholipase B1, membrane-associated: 116312715, si:dkey-177p2.18, plb1; lysophospholipid hydrolase: pnpla6 (116310590), pnpla7b (116316353), pnpla7a (116335181).
- sn-Glycero-3-phosphocholine => sn-Glycerol 3-phosphate + Choline. sn-Glycero-3-phosphocholine + H2O <=> Choline + sn-Glycerol 3-phosphate (R01030, EC 3.1.4.2). Catalysed by glycerophosphocholine phosphodiesterase GPCPD1: gpcpd1 (116332213); glycerophosphocholine phosphodiesterase: gdpd5b (116334908).
- sn-Glycerol 3-phosphate <=> Glycerone phosphate. sn-Glycerol 3-phosphate + NAD+ <=> Glycerone phosphate + NADH + H+ (R00842, EC 1.1.1.8). Catalysed by glycerol-3-phosphate dehydrogenase (NAD+): 116310919, 116318451, gpd1b (116319299), 116332308.
- Glycerone phosphate => Acylglycerone phosphate. Acyl-CoA + Glycerone phosphate <=> CoA + Acylglycerone phosphate (R01013, EC 2.3.1.42). Catalysed by glyceronephosphate O-acyltransferase: gnpat2 (116309557), 116319004, gnpat (116328683).
- 1-Acyl-sn-glycerol 3-phosphate => Phosphatidate. Phosphatidate + CoA <=> 1-Acyl-sn-glycerol 3-phosphate + Acyl-CoA (R02241, EC 2.3.1.51). Catalysed by lysophosphatidate acyltransferase: agpat2 (116316188); lysocardiolipin and lysophospholipid acyltransferase: lclat1 (116326047); lysophospholipid acyltransferase 1/2: mboat2b (116312502), mboat1 (116329734), mboat2a (116334729); lysophosphatidic acid acyltransferase / lysophosphatidylinositol acyltransferase: agpat3 (116315524), agpat4 (116322762); lysophosphatidiate acyltransferase: agpat5 (116322761).
- sn-Glycerol 3-phosphate <=> Glycerone phosphate. sn-Glycerol 3-phosphate + FAD <=> Glycerone phosphate + FADH2 (R00848, EC 1.1.5.3). Catalysed by glycerol-3-phosphate dehydrogenase: gpd2 (116310260).
- sn-Glycerol 3-phosphate => 1-Acyl-sn-glycerol 3-phosphate. sn-Glycerol 3-phosphate + Acyl-CoA <=> 1-Acyl-sn-glycerol 3-phosphate + CoA (R00851, EC 2.3.1.15). Catalysed by glycerol-3-phosphate O-acyltransferase 1/2: gpat2 (116310968), gpam (116327465); glycerol-3-phosphate O-acyltransferase 3/4: agpat9l (116311032), gpat3 (116321554), gpat4 (116322516), 116335698.
- CDP-glycerol => sn-Glycerol 3-phosphate. CDP-glycerol + H2O <=> CMP + sn-Glycerol 3-phosphate (R00855, EC 3.6.1.16). Catalysed by manganese-dependent ADP-ribose/CDP-alcohol diphosphatase: adprm (116330879).
- Phosphatidylcholine => Phosphatidylserine. Phosphatidylcholine + L-Serine <=> Phosphatidylserine + Choline (R07377). Catalysed by phosphatidylserine synthase 1: ptdss1b (116312070), ptdss1a (116325383).
- Phosphatidylserine => 2-Acyl-sn-glycero-3-phosphoserine. Phosphatidylserine + H2O <=> 2-Acyl-sn-glycero-3-phosphoserine + Fatty acid (R04034, EC 3.1.1.111, 3.1.1.32). Catalysed by phosphatidylserine sn-1 acylhydrolase: pla1a (116332561); HRAS-like suppressor 3: 116317391, plaat1l, 116329041.
- 2-Acyl-sn-glycero-3-phosphocholine => sn-Glycero-3-phosphocholine. 2-Acyl-sn-glycero-3-phosphocholine + H2O <=> sn-Glycero-3-phosphocholine + Fatty acid (R02747, EC 3.1.1.5). Catalysed by lysophospholipase II: lypla2 (116326660); phospholipase B1, membrane-associated: 116312715, si:dkey-177p2.18, plb1; lysophospholipid hydrolase: pnpla6, pnpla7b, pnpla7a.
- Phosphatidylethanolamine => Phosphatidate. Phosphatidylethanolamine + H2O <=> Ethanolamine + Phosphatidate (R02051, EC 3.1.4.4). Catalysed by phospholipase D1/2: pld1a, pld1b, pld2; phospholipase D3/4: pld3, 116322388, pld7.
- Phosphatidylethanolamine => Ethanolamine phosphate + 1,2-Diacyl-sn-glycerol. Phosphatidylethanolamine + H2O <=> 1,2-Diacyl-sn-glycerol + Ethanolamine phosphate (R02052, EC 3.1.4.62). Catalysed by sphingomyelin synthase / ceramide phosphoethanolamine synthase / phosphatidylethanolamine phospholipase C: sgms2a (116330068), 116333766, sgms2b (116335897).
- Ethanolamine phosphate => Acetaldehyde. Ethanolamine phosphate + H2O <=> Acetaldehyde + Ammonia + Orthophosphate (R00748, EC 4.2.3.2). Catalysed by ethanolamine-phosphate phospho-lyase: etnppl (116332908).
- Ethanolamine phosphate => N-Methylethanolamine phosphate. S-Adenosyl-L-methionine + Ethanolamine phosphate <=> S-Adenosyl-L-homocysteine + N-Methylethanolamine phosphate (R02037, EC 2.1.1.103). Catalysed by phosphoethanolamine N-methyltransferase: pmt (116330335).
- N-Methylethanolamine phosphate => Phosphodimethylethanolamine. S-Adenosyl-L-methionine + N-Methylethanolamine phosphate <=> S-Adenosyl-L-homocysteine + Phosphodimethylethanolamine (R06868, EC 2.1.1.103). Catalysed by phosphoethanolamine N-methyltransferase: pmt.
- Phosphodimethylethanolamine => Choline phosphate. S-Adenosyl-L-methionine + Phosphodimethylethanolamine <=> S-Adenosyl-L-homocysteine + Choline phosphate (R06869, EC 2.1.1.103). Catalysed by phosphoethanolamine N-methyltransferase: pmt.
- Ethanolamine phosphate => Ethanolamine. Ethanolamine phosphate + H2O <=> Ethanolamine + Orthophosphate (R06870, EC 3.1.3.75). Catalysed by phosphoethanolamine/phosphocholine phosphatase: 116329803, phospho1.
- Phosphatidylethanolamine => 1-Acyl-sn-glycero-3-phosphoethanolamine. Phosphatidylethanolamine + H2O <=> 1-Acyl-sn-glycero-3-phosphoethanolamine + Fatty acid (R02053, EC 3.1.1.4). Catalysed by secretory phospholipase A2: pla2g3, pla2g12b, pla2g10, 116318843, 116318853, 116320262, pla2g12a, 116333339, 120443021, proca1; phospholipase B1, membrane-associated: 116312715, si:dkey-177p2.18, plb1; cytosolic phospholipase A2: 116312169, 116312178, pla2g4ab; calcium-independent phospholipase A2: pla2g6; HRAS-like suppressor 3: 116317391, plaat1l, 116329041.
- 1-Acyl-sn-glycero-3-phosphoethanolamine => sn-Glycero-3-phosphoethanolamine. 1-Acyl-sn-glycero-3-phosphoethanolamine + H2O <=> Fatty acid + sn-Glycero-3-phosphoethanolamine (R03416, EC 3.1.1.5). Catalysed by lysophospholipase I: lypla1; phospholipase B1, membrane-associated: 116312715, si:dkey-177p2.18, plb1; lysophospholipid hydrolase: pnpla6, pnpla7b, pnpla7a.
- sn-Glycero-3-phosphoethanolamine => Ethanolamine + sn-Glycerol 3-phosphate. sn-Glycero-3-phosphoethanolamine + H2O <=> Ethanolamine + sn-Glycerol 3-phosphate (R01470, EC 3.1.4.2). Catalysed by glycerophosphocholine phosphodiesterase GPCPD1: gpcpd1; glycerophosphocholine phosphodiesterase: gdpd5b.
- 1-Acyl-sn-glycero-3-phosphoethanolamine => Phosphatidylethanolamine. Phosphatidylethanolamine + CoA <=> 1-Acyl-sn-glycero-3-phosphoethanolamine + Acyl-CoA (R04480, EC 2.3.1.23). Catalysed by lysophospholipid acyltransferase: lpcat4, 116327383, 120439226; lysophospholipid acyltransferase 5: lpcat3; lysophospholipid acyltransferase 1/2: mboat2b, mboat1, mboat2a.
- Phosphatidylethanolamine => 2-Acyl-sn-glycero-3-phosphoethanolamine. Phosphatidylethanolamine + H2O <=> 2-Acyl-sn-glycero-3-phosphoethanolamine + Fatty acid (R02054, EC 3.1.1.32). Catalysed by HRAS-like suppressor 3: 116317391, plaat1l, 116329041.
- 2-Acyl-sn-glycero-3-phosphoethanolamine => sn-Glycero-3-phosphoethanolamine. 2-Acyl-sn-glycero-3-phosphoethanolamine + H2O <=> Fatty acid + sn-Glycero-3-phosphoethanolamine (R03417, EC 3.1.1.5). Catalysed by lysophospholipase II: lypla2; phospholipase B1, membrane-associated: 116312715, si:dkey-177p2.18, plb1; lysophospholipid hydrolase: pnpla6, pnpla7b, pnpla7a.
- Phosphatidylethanolamine => Phosphatidylserine. Phosphatidylethanolamine + L-Serine <=> Phosphatidylserine + Ethanolamine (R07376, EC 2.7.8.29). Catalysed by phosphatidylserine synthase 2: ptdss2 (116312035).
- CDP-diacylglycerol => Phosphatidylglycerophosphate. CDP-diacylglycerol + sn-Glycerol 3-phosphate <=> CMP + Phosphatidylglycerophosphate (R01801, EC 2.7.8.5). Catalysed by CDP-diacylglycerol---glycerol-3-phosphate 3-phosphatidyltransferase: 116322717.
- CDP-diacylglycerol + Phosphatidylglycerol => Cardiolipin. Phosphatidylglycerol + CDP-diacylglycerol <=> Cardiolipin + CMP (R02030, EC 2.7.8.41). Catalysed by cardiolipin synthase (CMP-forming): crls1 (116323548).
- Monolysocardiolipin => Cardiolipin. Acyl-CoA + Monolysocardiolipin <=> CoA + Cardiolipin (R09037, EC 2.3.1.-). Catalysed by monolysocardiolipin acyltransferase: tafazzin (116311859); lysocardiolipin and lysophospholipid acyltransferase: lclat1.
- CDP-diacylglycerol => 1-Phosphatidyl-D-myo-inositol. CDP-diacylglycerol + myo-Inositol <=> CMP + 1-Phosphatidyl-D-myo-inositol (R01802, EC 2.7.8.11). Catalysed by CDP-diacylglycerol--inositol 3-phosphatidyltransferase: cdipt (116318637).
- 1-Acylglycerophosphoinositol => 1-Phosphatidyl-D-myo-inositol. Acyl-CoA + 1-Acylglycerophosphoinositol <=> CoA + 1-Phosphatidyl-D-myo-inositol (R09034, EC 2.3.1.-). Catalysed by lysocardiolipin and lysophospholipid acyltransferase: lclat1; lysophospholipid acyltransferase 7: mboat7 (116323885); lysophosphatidic acid acyltransferase / lysophosphatidylinositol acyltransferase: agpat3, agpat4.
- 1-Acyl-sn-glycero-3-phosphoserine => Phosphatidylserine. Acyl-CoA + 1-Acyl-sn-glycero-3-phosphoserine <=> CoA + Phosphatidylserine (R09035, EC 2.3.1.-). Catalysed by lysophospholipid acyltransferase: lpcat4, 116327383, 120439226; lysophospholipid acyltransferase 5: lpcat3; lysophospholipid acyltransferase 1/2: mboat2b, mboat1, mboat2a.
- 1-Acyl-sn-glycero-3-phosphoglycerol => Phosphatidylglycerol. Acyl-CoA + 1-Acyl-sn-glycero-3-phosphoglycerol <=> CoA + Phosphatidylglycerol (R09036, EC 2.3.1.-). Catalysed by lysophosphatidylcholine acyltransferase / lyso-PAF acetyltransferase: lpcat1, lpcat2, 116329697; lysophospholipid acyltransferase: lpcat4, 116327383, 120439226; lysocardiolipin and lysophospholipid acyltransferase: lclat1; lysophosphatidylglycerol acyltransferase 1: lpgat1 (116324183).

Name of this pathway: Glycerophospholipid metabolism - Oreochromis aureus (blue tilapia)
KEGG pathway oau00564
Class: Metabolism > Lipid metabolism

Modules complete in this genome
- Phosphatidylcholine (PC) biosynthesis, choline => PC (M00090)
- Phosphatidylcholine (PC) biosynthesis, PE => PC (M00091)
- Phosphatidylethanolamine (PE) biosynthesis, ethanolamine => PE (M00092)
